A KEGG organism pathway
Organism: Zobellella sp. DQSA1 (Prokaryotes > Bacteria > other Gammaproteobacteria > Zobellella)
Genes are placed on KEGG's reference pathway by orthology. The organism may not use every step.
Only part of this genome's gene assignments is listed here.

Reactions:
  3-[(3aS,4S,5R,7aS)-5-Hydroxy-7a-methyl-1-oxooctahydro-1H-inden-4-yl]-3-oxopropanoyl-CoA => Acetyl-CoA + (3aS,4S,5R,7aS)-5-Hydroxy-7a-methyl-1-oxooctahydro-1H-indene-4-carboxyl-CoA. 3-[(3aS,4S,5R,7aS)-5-Hydroxy-7a-methyl-1-oxooctahydro-1H-inden-4-yl]-3-oxopropanoyl-CoA + CoA <=> (3aS,4S,5R,7aS)-5-Hydroxy-7a-methyl-1-oxooctahydro-1H-indene-4-carboxyl-CoA + Acetyl-CoA (R13479, EC 2.3.1.16). Catalysed by acetyl-CoA acyltransferase: fadA (ACEVBK_00135), fadI (ACEVBK_11050).
  9-Carboxy-6-methyl-3,7-dioxononanoyl-CoA => Acetyl-CoA + 7-Carboxy-4-methyl-5-oxoheptanoyl-CoA. 9-Carboxy-6-methyl-3,7-dioxononanoyl-CoA + CoA <=> 7-Carboxy-4-methyl-5-oxoheptanoyl-CoA + Acetyl-CoA (R13483, EC 2.3.1.16). Catalysed by acetyl-CoA acyltransferase: fadA, fadI.
  2-Hydroxy-cis-hex-2,4-dienoate => 4-Hydroxy-2-oxohexanoic acid. 2-Hydroxy-cis-hex-2,4-dienoate + H2O <=> 4-Hydroxy-2-oxohexanoic acid (R05864, EC 4.2.1.132). Catalysed by 2-oxopent-4-enoate/cis-2-oxohex-4-enoate hydratase: dmpE (ACEVBK_04780), dmpE (ACEVBK_04925).
  4-Hydroxy-2-oxohexanoic acid => Pyruvate + Propanal. Propanal + Pyruvate <=> 4-Hydroxy-2-oxohexanoic acid (R05298, EC 4.1.3.43). Catalysed by 4-hydroxy-2-oxovalerate/4-hydroxy-2-oxohexanoate aldolase: dmpG (ACEVBK_04810), dmpG (ACEVBK_04895).
  Propanal <=> Propanoyl-CoA. Propanal + NAD+ + CoA <=> Propanoyl-CoA + NADH + H+ (R09097, EC 1.2.1.87). Catalysed by acetaldehyde/propanal dehydrogenase: ACEVBK_04815.
  3,24-Dioxocholest-4-en-26-oyl-CoA => Propanoyl-CoA + 3-Oxochol-4-en-24-oyl-CoA. 3,24-Dioxocholest-4-en-26-oyl-CoA + CoA <=> 3-Oxochol-4-en-24-oyl-CoA + Propanoyl-CoA (R13467, EC 2.3.1.16). Catalysed by acetyl-CoA acyltransferase: fadA, fadI.
  3,22-Dioxochol-4-en-24-oyl-CoA => Acetyl-CoA + 3-Oxopregnene-20-carboxyl-CoA. 3,22-Dioxochol-4-en-24-oyl-CoA + CoA <=> 3-Oxopregnene-20-carboxyl-CoA + Acetyl-CoA (R13471, EC 2.3.1.16). Catalysed by acetyl-CoA acyltransferase: fadA, fadI.

The pathway described above: Steroid degradation - Zobellella sp. DQSA1
KEGG pathway zob00984
Class: Metabolism > Xenobiotics biodegradation and metabolism
